# Biosynthesis of various plant secondary metabolites - Mycetohabitans rhizoxinica
KEGG pathway brh00999
Organism: Mycetohabitans rhizoxinica (Prokaryotes > Bacteria > Betaproteobacteria > Mycetohabitans)
The steps and any description are KEGG's general ones. This genome's genes are matched to them by orthology.
Class: Metabolism > Biosynthesis of other secondary metabolites

Reactions:
* L-Methionine => S-Adenosyl-L-methionine. Orthophosphate + Diphosphate + S-Adenosyl-L-methionine <=> ATP + L-Methionine + H2O (R00177, EC 2.5.1.6). Catalysed by S-adenosylmethionine synthetase: RBRH_03427.
* 3-Dehydroshikimate => 3,5-Dehydroshikimate. 3-Dehydroshikimate + NADP+ <=> 3,5-Dehydroshikimate + NADPH + H+ (R12885, EC 1.1.1.25). Catalysed by shikimate dehydrogenase: RBRH_03200.
